Lelliottia_amnigena_S10_bc10_testmultiplegenomes (TheMEMOLab/SalmonMicrobialGenomeAtlas_SMGA): Methane metabolism
Organism: Lelliottia amnigena
7 reactions and 13 genes.
The model file names no subsystems; reactions are grouped by the subsystem or pathway that their identifiers have in BiGG, VMH, KEGG or MetaCyc, so a group may be only a fragment of its pathway.

- Hydrogen + coF240 ⇌ coF240h in the cytosol. Hydrogen Coenzyme F420 oxidoreductase (EC 1.12.98.1), encoded by Lelliottia_amnigena_S10_bc10__testmultiplegenomes.RAST.CDS.1380 or Lelliottia_amnigena_S10_bc10__testmultiplegenomes.RAST.CDS.1381 or Lelliottia_amnigena_S10_bc10__testmultiplegenomes.RAST.CDS.5022 or Lelliottia_amnigena_S10_bc10__testmultiplegenomes.RAST.CDS.1382.
- H2O + S-Formylglutathione ⇌ H+ + Reduced glutathione + Formate in the cytosol. S Formylglutathione hydrolase (EC 3.1.2.12), encoded by Lelliottia_amnigena_S10_bc10__testmultiplegenomes.RAST.CDS.1045.
- Reduced glutathione + Formaldehyde ⇌ Hydroxymethylglutathione in the cytosol. S hydroxymethylglutathione synthase (EC 4.4.1.22), encoded by unknown gene.
- Nicotinamide adenine dinucleotide + Hydroxymethylglutathione ⇌ H+ + Nicotinamide adenine dinucleotide - reduced + S-Formylglutathione in the cytosol. S hydroxymethylglutathione dehydrogenase (EC 1.-.-.-, 1.1.1.284), encoded by Lelliottia_amnigena_S10_bc10__testmultiplegenomes.RAST.CDS.5354.
- ATP + D-Fructose 6-phosphate → H+ + ADP + D-Fructose 1,6-bisphosphate in the cytosol. ATP D fructose 6 phosphate 1 phosphotransferase (EC 2.7.1.11), encoded by (Lelliottia_amnigena_S10_bc10__testmultiplegenomes.RAST.CDS.4863 or Lelliottia_amnigena_S10_bc10__testmultiplegenomes.RAST.CDS.4862) or Lelliottia_amnigena_S10_bc10__testmultiplegenomes.RAST.CDS.2717.
- H2O + D-Fructose 1,6-bisphosphate → Phosphate + D-Fructose 6-phosphate in the cytosol. D Fructose 1 6 bisphosphate 1 phosphohydrolase (EC 3.1.3.11), encoded by Lelliottia_amnigena_S10_bc10__testmultiplegenomes.RAST.CDS.3359 or Lelliottia_amnigena_S10_bc10__testmultiplegenomes.RAST.CDS.2708.
- D-Fructose 1,6-bisphosphate ⇌ Dihydroxyacetone phosphate + Glyceraldehyde 3-phosphate in the cytosol. D fructose 1 6 bisphosphate D glyceraldehyde 3 phosphate lyase glycerone phosphate forming (EC 4.1.2.13), encoded by Lelliottia_amnigena_S10_bc10__testmultiplegenomes.RAST.CDS.1864 or Lelliottia_amnigena_S10_bc10__testmultiplegenomes.RAST.CDS.985.